AMP biosynthesis via salvage pathway in Bodo saltans

Class: Purine metabolism. Proteins placed by automatic annotation (unreviewed entries).

Sub-pathway: AMP from adenosine
Step 1 of 1: adenosine kinase (EC 2.7.1.20). Genes: BSAL_61260 (A0A0S4IRE7), BSAL_83265 (A0A0S4J3A6), BSAL_31265 (A0A0S4JPW2)
  adenosine + ATP = AMP + ADP + H(+) [RHEA:20824]
